Pyruvate metabolism in Tyzzerella nexilis (metagenomic species pangenome msp_0246)
Subsystem of Gut microbiome atlas model msp_0246, a genome-scale metabolic model of Tyzzerella nexilis (metagenomic species pangenome msp_0246). It holds 8 reactions.
The model file names no subsystems; reactions are grouped by the subsystem or pathway that their identifiers have in BiGG, VMH, KEGG or MetaCyc, so a group may be only a fragment of its pathway.

- PPi + AMP + Phosphoenolpyruvate => ATP + Phosphate + Pyruvate + H+ in the cytosol. ATP:pyruvate,orthophosphate phosphotransferase (EC 2.7.9.1), no gene assigned.
- CoA + Pyruvate => Acetyl-CoA + Formate in the cytosol. Acetyl-CoA:formate C-acetyltransferase (EC 2.3.1.54), no gene assigned.
- NAD + L-Malate <=> NADH + CO2 + Pyruvate in the cytosol. (S)-Malate:NADP+ oxidoreductase(oxaloacetate-decarboxylating) (EC 1.1.1.38, 1.1.1.39, 1.1.1.40, 4.1.1.3), no gene assigned.
- NADP + L-Malate <=> NADPH + CO2 + Pyruvate in the cytosol. (S)-Malate:NADP+ oxidoreductase(oxaloacetate-decarboxylating) (EC 1.1.1.38, 1.1.1.39, 1.1.1.40, 4.1.1.3), no gene assigned.
- Oxaloacetate + H+ => CO2 + Pyruvate in the cytosol. Oxaloacetate carboxy-lyase (EC 4.1.1.3), no gene assigned.
- H2O + (R)-S-Lactoylglutathione => GSH + H+ + D-Lactate in the cytosol. S-(2-Hydroxyacyl)glutathione hydrolase (EC 3.1.2.6), no gene assigned.
- Phosphoenolpyruvate + NDP => Pyruvate + NTP in the cytosol. NTP:pyruvate O2-phosphotransferase (EC 2.7.1.40), no gene assigned.
- (R)-S-Lactoylglutathione => GSH + 2-Oxopropanal in the cytosol. (R)-S-Lactoylglutathione methylglyoxal-lyase (isomerizing) (EC 4.4.1.5), no gene assigned.